L-tryptophan biosynthesis in Frateuria terrea

Class: Amino-acid biosynthesis. Proteins placed by automatic annotation (unreviewed entries).

Sub-pathway: L-tryptophan from chorismate
Step 1 of 5: anthranilate synthase (EC 4.1.3.27). Genes: trpE (SAMN04487997_1189, A0A1H6SCQ3)
  chorismate + L-glutamine = anthranilate + pyruvate + L-glutamate + H(+) [RHEA:21732]
Step 2 of 5: anthranilate phosphoribosyltransferase (EC 2.4.2.18). Genes: trpD (SAMN04487997_1166, A0A1H6S715)
  N-(5-phospho-beta-D-ribosyl)anthranilate + diphosphate = 5-phospho-alpha-D-ribose 1-diphosphate + anthranilate [RHEA:11768]
Step 3 of 5: phosphoribosylanthranilate isomerase (EC 5.3.1.24). Genes: trpF (SAMN04487997_0405, A0A1H6Q639)
  N-(5-phospho-beta-D-ribosyl)anthranilate = 1-(2-carboxyphenylamino)-1-deoxy-D-ribulose 5-phosphate [RHEA:21540]
Step 4 of 5: indole-3-glycerol-phosphate synthase (EC 4.1.1.48). Genes: trpC (SAMN04487997_1165, A0A1H6S990)
  1-(2-carboxyphenylamino)-1-deoxy-D-ribulose 5-phosphate + H(+) = (1S,2R)-1-C-(indol-3-yl)glycerol 3-phosphate + CO2 + H2O [RHEA:23476]
Step 5 of 5: tryptophan synthase (EC 4.2.1.20). Genes: trpB (SAMN04487997_0403, A0A1H6QBM7), trpA (SAMN04487997_0402, A0A1H6QIG8)
  (1S,2R)-1-C-(indol-3-yl)glycerol 3-phosphate + L-serine = D-glyceraldehyde 3-phosphate + L-tryptophan + H2O [RHEA:10532]
